Amino sugar and nucleotide sugar metabolism in Alistipes montrealensis
Subsystem of 2834113.3 (emmamglass/ProbioticsAndWomensHealth), a genome-scale metabolic model of Alistipes montrealensis. It holds 20 reactions and 35 genes.
The model file names no subsystems; reactions are grouped by the subsystem or pathway that their identifiers have in BiGG, VMH, KEGG or MetaCyc, so a group may be only a fragment of its pathway.
The model names genes by KEGG entries, such as fls:GLV81_17580. These are probably homologs, not this organism's own genes.

1. chitobiose N-acetylglucosaminohydrolase (rxn15005_c), EC 3.2.1.52
   Chitobiose + H2O <=> 2 N-Acetyl-beta-D-glucosamine  (cytosol)
   Genes: fls:GLV81_17580 or fbe:FF125_09250 or gdj:Gdia_1396 or pth:PTH_2281 or ash:AL1_25080 or ark:D6B99_12610 or ada:A5CPEGH6_17590 or ecog:FIV45_17100 or acou:A5CBH24_04260 or phe:Phep_1388 or ash:AL1_19260 or aok:A3BBH6_28020 or erm:EYR00_13265

2. N-acetyl-D-glucosamine 2-epimerase (rxn15161_c), EC 5.1.3.8
   N-Acetyl-beta-D-glucosamine <=> N-Acetyl-D-mannosamine  (cytosol)
   Genes: aok:A3BBH6_15690

3. N-Acetylneuraminate pyruvate-lyase (N-acetyl-D-mannosamine-forming) (rxn15267_c), EC 4.1.3.3
   5-acetamido-3,5-dideoxy-D-glycero-beta-D-galacto-non-2-ulopyranosonate <=> N-Acetyl-D-mannosamine + Pyruvate  (cytosol)
   Genes: bfr:BF3940

4. Phosphoenolpyruvate:Udp-N-Acetyl-D-Glucosamine 1-Carboxyvinyl-Transferase (rxn00461_c), EC 2.5.1.7
   UDP-N-acetylglucosamine + Phosphoenolpyruvate => UDP-N-acetylglucosamine enolpyruvate + Phosphate  (cytosol)
   Genes: ash:AL1_27360

5. UDP-N-acetylmuramate:NADP+ oxidoreductase (rxn02285_c), EC 1.1.1.158, 1.3.1.98
   UDP-MurNAc + NADP <=> NADPH + H+ + UDP-N-acetylglucosamine enolpyruvate  (cytosol)
   Genes: ash:AL1_25190

6. UDP-N-acetylmuramate:NADP+ oxidoreductase (rxn02284_c), EC 1.1.1.158, 1.3.1.98
   UDP-MurNAc + NAD <=> NADH + H+ + UDP-N-acetylglucosamine enolpyruvate  (cytosol)
   Genes: ash:AL1_25190

7. Udp-N-Acetylglucosamine Hydro-Lyase (Inverting; Udp-2-Acetamido-2,6-Dideoxy-Beta-L-Arabino-Hexos-4-Ulose-Forming) (rxn16543_c), EC 4.2.1.115
   UDP-N-acetylglucosamine => UDP-2-acetamido-2,6-dideoxy-beta-L-arabino-4-hexulose + H2O  (cytosol)
   Genes: bvu:BVU_0695 or btho:Btheta7330_01875 or gah:GAH_01467

8. UDP-N-acetyl-D-glucosamine 2-epimerase (rxn00297_c), EC 5.1.3.14
   UDP-N-acetylglucosamine <=> UDP-N-acetyl-D-mannosamine  (cytosol)
   Genes: bfr:BF2569.1

9. rxn07474 (rxn07474_c), EC 2.6.1.87, 2.6.1.92
   UDP-L-Ara4O + L-Glutamate <=> UDP-L-Ara4N + 2-Oxoglutarate  (cytosol)
   Genes: ded:DHBDCA_p2675 or hpak:JT17_03390

10. N-Acetylmuramate 6-Phosphate Hydro-Lyase (N-Acetyl-D-Glucosamine 6-Phosphate Forming) (rxn15745_c), EC 4.2.1.126
   2-acetamido-3-O-[(1R)-1-carboxylatoethyl]-2-deoxy-6-O-phosphonato-beta-D-glucopyranose + H2O <=> D-Lactate + N-Acetyl-D-glucosamine 6-phosphate  (cytosol)
   Genes: ash:AL1_29880

11. N-Acetyl-D-glucosamine-6-phosphate amidohydrolase (rxn01484_c), EC 3.5.1.25
   N-Acetyl-D-glucosamine 6-phosphate + H2O <=> Acetate + D-Glucosamine phosphate  (cytosol)
   Genes: psac:PSM36_0336 or pdi:BDI_3152

12. D-Glucosamine-6-Phosphate Aminohydrolase (Ketol Isomerizing) (rxn15061_c), EC 3.5.99.6
   H2O + D-Glucosamine phosphate <=> NH3 + 6-O-phosphonato-beta-D-fructofuranose  (cytosol)
   Genes: ash:AL1_08130 or ash:AL1_08120 or psac:PSM36_0335

13. Atp:D-Glucosamine 6-Phosphotransferase (rxn31936_c), EC 2.7.1.1, 2.7.1.8
   GLUM + ATP <=> ADP + H+ + D-Glucosamine phosphate  (cytosol)
   Genes: ash:AL1_29870

14. CTP:N-acetylneuraminate cytidylyltransferase (rxn15146_c), EC 2.7.7.43
   5-acetamido-3,5-dideoxy-D-glycero-beta-D-galacto-non-2-ulopyranosonate + CTP => CMP-N-acetylneuraminate + PPi + H+  (cytosol)
   Genes: mix:AB663_000206

15. Ctp:N-Glycoloylneuraminate Cytidylyltransferase (rxn02943_c), EC 2.7.7.43
   NeuNGc + CTP => CMP-NeuNGc + PPi + H+  (cytosol)
   Genes: mix:AB663_000206

16. CDP-4-dehydro-3,6-dideoxy-D-glucose:NAD+ 3-oxydoreductase (rxn02432_c), EC 1.17.1.1
   CDP-4-dehydro-3,6-dideoxy-D-glucose + H2O + NAD <=> CDP-4-dehydro-6-deoxy-D-glucose + NADH + H+  (cytosol)
   Genes: axo:NH44784_057891

17. CDP-4-dehydro-3,6-dideoxy-D-glucose:NADP+ 3-oxydoreductase (rxn02433_c), EC 1.17.1.1
   H2O + NADP + CDP-4-dehydro-3,6-dideoxy-D-glucose <=> NADPH + H+ + CDP-4-dehydro-6-deoxy-D-glucose  (cytosol)
   Genes: axo:NH44784_057891

18. UDP-N-acetyl-D-glucosamine 4-epimerase (rxn00295_c), EC 5.1.3.2, 5.1.3.7
   UDP-N-acetylglucosamine <=> UDP-N-acetyl-D-galactosamine  (cytosol)
   Genes: acou:A5CBH24_05200

19. rxn04703 (rxn04703_c), EC 1.1.1.-
   H2O + 2 NAD + UDP-N-acetyl-D-galactosamine <=> UDP-N-acetyl-D-galactosaminuronic acid + 2 NADH + 3 H+  (cytosol)
   Genes: bcel:BcellWH2_00199

20. Udp-4-Deoxy-4-Formamido-L-Arabinose:Undecaprenyl-Phosphate 4-Deoxy-4-Formamido-L-Arabinosyltransferase (rxn07476_c), EC 2.4.2.-, 2.7.8.30
   UDP-L-Ara4FN + H+ + Undecaprenylphosphate <=> Undecaprenyl phosphate alpha-L-Ara4FN + UDP  (cytosol)
   Genes: dao:Desac_2864